LPS lipid A biosynthesis in Rhodanobacter denitrificans

Class: Bacterial outer membrane biogenesis. Proteins placed by automatic annotation (unreviewed entries).

Member: UDP-N-acetylglucosamine diphosphorylase (EC 2.7.7.23); glucosamine-1-phosphate N-acetyltransferase (EC 2.3.1.157). Genes: glmU (R2APBS1_3771, M4NIQ6), glmU (DEO45_12890, A0A368KE44)
  N-acetyl-alpha-D-glucosamine 1-phosphate + UTP + H(+) = UDP-N-acetyl-alpha-D-glucosamine + diphosphate [RHEA:13509]
  alpha-D-glucosamine 1-phosphate + acetyl-CoA = N-acetyl-alpha-D-glucosamine 1-phosphate + CoA + H(+) [RHEA:13725]
Member: UDP-3-O-(3-hydroxymyristoyl)glucosamine N-acyltransferase (EC 2.3.1.191). Genes: lpxD (R2APBS1_1033, I4WNP0), lpxD (DEO45_05385, A0A368KJ20)
  a UDP-3-O-[(3R)-3-hydroxyacyl]-alpha-D-glucosamine + a (3R)-hydroxyacyl-[ACP] = a UDP-2-N,3-O-bis[(3R)-3-hydroxyacyl]-alpha-D-glucosamine + holo-[ACP] + H(+) [RHEA:53836]
Member: lipid-A-disaccharide synthase (EC 2.4.1.182). Genes: lpxB (R2APBS1_1030, M4NK81), lpxB (DEO45_05400, A0A368KGY9)
  a lipid X + a UDP-2-N,3-O-bis[(3R)-3-hydroxyacyl]-alpha-D-glucosamine = a lipid A disaccharide + UDP + H(+) [RHEA:67828]
